Ribosome - Picosynechococcus sp. PCC 7002
KEGG pathway syp03010
Organism: Picosynechococcus sp. PCC 7002 (Prokaryotes > Bacteria > Cyanobacteriota > Picosynechococcus)
The steps and any description are KEGG's general ones. This genome's genes are matched to them by orthology.
Class: Genetic Information Processing > Translation

Genes:
- rpsA (SYNPCC7002_A0955): 30S ribosomal protein S1 [K02945]
- SYNPCC7002_A2363: 30S ribosomal protein S1 like protein [K02945]
- rpsB (SYNPCC7002_A1959): 30S ribosomal protein S2 [K02967]
- rpsC (SYNPCC7002_A1059): ribosomal protein S3 [K02982]
- rpsD (SYNPCC7002_A2083): ribosomal protein S4 [K02986]
- rpsE (SYNPCC7002_A1049): ribosomal protein S5 [K02988]
- rpsF (SYNPCC7002_A0443): ribosomal protein S6 [K02990]
- rpsG (SYNPCC7002_A2063): ribosomal protein S7 [K02992]
- rpsH (SYNPCC7002_A1052): ribosomal protein S8 [K02994]
- rpsI (SYNPCC7002_A1038): ribosomal protein S9 [K02996]
- rpsJ (SYNPCC7002_A2060): ribosomal protein S10 [K02946]
- rpsK (SYNPCC7002_A1043): ribosomal protein S11 [K02948]
- rpsL (SYNPCC7002_A2064): 30S ribosomal protein S12 [K02950]
- rpsM (SYNPCC7002_A1044): ribosomal protein S13 [K02952]
- rpsN (SYNPCC7002_A0391): 30S ribosomal protein S14, RpsN [K02954]
- rpsO (SYNPCC7002_A1823): ribosomal protein S15 [K02956]
- rpsQ (SYNPCC7002_A1056): ribosomal protein S17 [K02961]
- rpsR (SYNPCC7002_A0573): ribosomal protein S18 [K02963]
- rpsS (SYNPCC7002_A1061): ribosomal protein S19 [K02965]
- rpsT (SYNPCC7002_A2048): 30S ribosomal protein S20 [K02968]
- rpsU (SYNPCC7002_A1741): ribosomal protein S21 [K02970]
- rplA (SYNPCC7002_A1028): ribosomal protein L1 [K02863]
- rplB (SYNPCC7002_A1062): ribosomal protein L2 [K02886]
- rplC (SYNPCC7002_A1065): ribosomal protein L3 [K02906]
- rplD (SYNPCC7002_A1064): ribosomal protein L4 [K02926]
- rpl5 (SYNPCC7002_A1053): 50S ribosomal protein L5 [K02931]
- rpl6 (SYNPCC7002_A1051): 50S ribosomal protein L6 [K02933]
- rplL (SYNPCC7002_A1026): ribosomal protein L7/L12 [K02935]
- rplI (SYNPCC7002_A1498): ribosomal protein L9 [K02939]
- rpl10 (SYNPCC7002_A1027): 50S ribosomal protein L10 [K02864]
- rplK (SYNPCC7002_A1029): ribosomal protein L11 [K02867]
- rplM (SYNPCC7002_A1039): ribosomal protein L13 [K02871]
- rplN (SYNPCC7002_A1055): ribosomal protein L14 [K02874]
- rplO (SYNPCC7002_A1048): ribosomal protein L15 [K02876]
- rplP (SYNPCC7002_A1058): ribosomal protein L16 [K02878]
- rplQ (SYNPCC7002_A1041): ribosomal protein L17 [K02879]
- rplR (SYNPCC7002_A1050): ribosomal protein L18 [K02881]
- rplS (SYNPCC7002_A1033): ribosomal protein L19 [K02884]
- rplT (SYNPCC7002_A2180): ribosomal protein L20 [K02887]
- rplU (SYNPCC7002_A0490): ribosomal protein L21 [K02888]
- rplV (SYNPCC7002_A1060): ribosomal protein L22 [K02890]
- rplW (SYNPCC7002_A1063): ribosomal protein L23 [K02892]
- rplX (SYNPCC7002_A1054): ribosomal protein L24 [K02895]
- rplY (SYNPCC7002_A0883): Ribosomal protein L25 [K02897]
- rpmA (SYNPCC7002_A0489): ribosomal protein L27 [K02899]
- rpmB (SYNPCC7002_A0846): 50S ribosomal protein L28 [K02902]
- rpmC (SYNPCC7002_A1057): ribosomal protein L29 [K02904]
- rpmE (SYNPCC7002_A1037): ribosomal protein L31 [K02909]
- rpmF (SYNPCC7002_A1893): ribosomal protein L32 [K02911]
- rpmG (SYNPCC7002_A0572): ribosomal protein L33 [K02913]
- rmpH (SYNPCC7002_A0988): 50S ribosomal protein L34 [K02914]
- rpmI (SYNPCC7002_A2181): ribosomal protein L35 [K02916]
- SYNPCC7002_A1395: 16S ribosomal RNA [K01977]
- SYNPCC7002_A2788: 16S ribosomal RNA [K01977]
- SYNPCC7002_A1398: 23S ribosomal RNA [K01980]
- SYNPCC7002_A2785: 23S ribosomal RNA [K01980]
- SYNPCC7002_A1399: 5S ribosomal RNA [K01985]
- SYNPCC7002_A2784: 5S ribosomal RNA [K01985]
